# Cell cycle organisation > cell cycle control > cyclin-dependent regulation > cyclin activities > cyclin (CYCC)

Organism: Oryza alta
Source: MapMan bin assignment (PLAZA 5.0)

Genes assigned to this bin (2):
- GWHGAZTO098595
- GWHGAZTO052181

Identifier: 13.1.1.1.3
Parent bin: Cell cycle organisation > cell cycle control > cyclin-dependent regulation > cyclin activities
